# Mycolic acid biosynthesis - Taurinivorans muris
KEGG pathway tmur00074
Organism: Taurinivorans muris (Prokaryotes > Bacteria > Thermodesulfobacteriota > Taurinivorans)
Genes are placed on KEGG's reference pathway by orthology. The organism may not use every step.
Class: Metabolism > Lipid metabolism

Mycolic acids are alpha-alkyl, beta-hydroxy long-chain fatty acids, which are essential components of the cell walls of mycobacteria and related bacteria such as Nocardia and Rhodococcus. The structures of mycolic acids are composed of a meromycolic chain and an alpha-branch. Functional groups and carbon chain lengths vary depending on the genus, species and strain levels of bacteria. Corynebacteria also synthesize mycolic acids, called corynomycolic acids, which are shorter and less modified than mycobacterial mycolic acids. In mycobacteria, the biosynthetic pathway starts with de novo synthesis and elongation of fatty acids by FAS I and FAS II, respectively. FAS II products undergo further elongation, desaturation and modification to produce meromycolic acids, while carboxylation of very-long-chain acyl-CoA further elongated by FAS I yields carboxyacyl-CoA (alpha-branch). Mycolic beta-ketoester formed by condensation of the activated meromycolic chain and the carboxylated acyl chain, upon reduction, leads to the mature mycolate, TMM (trehalose monomycolate). Mycolyltransferase (Ag85) then catalyzes the transfer of a mycolate from TMM to the cell wall arabinogalactan and to other TMMs to form mAGP and TDM (trehalose dimycolate), respectively.

Reactions
Malonyl-CoA + Acyl-carrier protein => Malonyl-[acyl-carrier protein]. Malonyl-CoA + Acyl-carrier protein <=> CoA + Malonyl-[acyl-carrier protein] (R01626, EC 2.3.1.39). Catalysed by [acyl-carrier-protein] S-malonyltransferase: JBF11_00885.
Apo-[acyl-carrier protein] => Acyl-carrier protein. CoA + Apo-[acyl-carrier protein] <=> Adenosine 3',5'-bisphosphate + Acyl-carrier protein (R01625, EC 2.7.8.7). Catalysed by holo-[acyl-carrier protein] synthase: acpS (JBF11_07450).

Other genes on the map
acpP (JBF11_02825): acyl carrier protein [K02078]
